Type IV secretion system in Candidatus Saccharibacteria bacterium RAAC3 TM7 1

Genome GCA_000503915.1 (Other_Bacteria); 3 of 18 orthologous groups present.

- VirB4, Type IV secretion system ATPase VirB4 (COG3451): RAAC3_TM7C00001G0319 (AHB42181.1, 635 aa)
- VirB6, Type IV secretion/DNA transfer system core protein VirB6, VirB6//TrbL family (COG3704): RAAC3_TM7C00001G0322 (AHB42184.1, 982 aa), RAAC3_TM7C00001G0324 (AHB42186.1, 1099 aa)
- VirD4, Type IV secretion/DNA transfer system ATPase VirD4/TraG/TraD (COG3505): RAAC3_TM7C00001G0079 (AHB41952.1, 790 aa), RAAC3_TM7C00001G0497 (AHB42343.1, 936 aa), RAAC3_TM7C00001G0633 (AHB42479.1, 897 aa)
Not found in this genome: VirB1 (COG6031), VirB2 (COG3838), VirB3 (COG3702), VirB5 (COG6032), VirB7 (COG6033), VirB8 (COG3736), VirB9 (COG3504), VirB10 (COG2948), VirB11 (COG0630), VirD2 (COG3843), VirJ (COG3946), TraF (COG4959), TrbD (COG5268), TrbF (COG3701), TrbL (COG3846)
